Transport, periplasmatic in Haemophilus haemolyticus HK386 (part 1 of 2)
Subsystem of AGORA2 Haemophilus haemolyticus HK386, a genome-scale metabolic model of Haemophilus haemolyticus HK386, version 2.01. It holds 245 reactions.
Reactions are grouped by the subsystem they have in other AGORA2 strains.

- meso-2,6-Diaminoheptanedioate [extracellular] <=> meso-2,6-Diaminoheptanedioate [periplasm]. meso-2,6-Diaminoheptanedioate diffusion extracellular to periplasm, no gene assigned.
- meso-2,6-Diaminoheptanedioate [periplasm] + ATP [cytoplasm] + H2O [cytoplasm] => meso-2,6-Diaminoheptanedioate [cytoplasm] + ADP [cytoplasm] + H+ [cytoplasm] + phosphate [cytoplasm]. M-diaminopimelic acid ABC transport, periplasmatic, no gene assigned.
- L-dopa [extracellular] <=> L-dopa [periplasm]. L-dopa diffusion extracellular to periplasm, no gene assigned.
- L-dopa [periplasm] + Dopamine [cytoplasm] <=> L-dopa [cytoplasm] + Dopamine [periplasm]. L-Dopa/Dopamine antiport, periplasmatic, no gene assigned.
- Dopamine [extracellular] <=> Dopamine [periplasm]. Dopamine diffusion extracellular to periplasm, no gene assigned.
- 5-Fluorouracil [extracellular] <=> 5-Fluorouracil [periplasm]. 5-Fluorouracil diffusion extracellular to periplasm, no gene assigned.
- 5-Fluorouracil [periplasm] <=> 5-Fluorouracil [cytoplasm]. 5-Fluorouracil transport via Faciliated Diffusion, periplasmatic, no gene assigned.
- 7-Aminoclonazepam [extracellular] <=> 7-Aminoclonazepam [periplasm]. 7-Aminoclonazepam diffusion extracellular to periplasm, no gene assigned.
- 7-Aminoclonazepam [periplasm] <=> 7-Aminoclonazepam [cytoplasm]. 7-Aminoclonazepam transport, reversible, hypothetical reaction, periplasmatic, no gene assigned.
- N-acetyl-D-glucosamine [extracellular] <=> N-acetyl-D-glucosamine [periplasm]. N-acetyl-D-glucosamine diffusion extracellular to periplasm, no gene assigned.
- N-acetyl-D-glucosamine [periplasm] + Phosphoenolpyruvate [cytoplasm] => N-acetyl-D-glucosamine 6-phosphate(2-) [cytoplasm] + Pyruvate [cytoplasm]. N-Acetyl-D-glucosamine transport via PEP:Pyr PTS, periplasmatic, no gene assigned.
- Acetate [extracellular] <=> Acetate [periplasm]. acetate diffusion extracellular to periplasm, no gene assigned.
- Acetate [periplasm] <=> Acetate [cytoplasm]. acetate transporter, periplasmatic, no gene assigned.
- Adenosylcobalamin [extracellular] <=> Adenosylcobalamin [periplasm]. Adenosylcobalamin diffusion extracellular to periplasm, no gene assigned.
- Adenosylcobalamin [periplasm] + ATP [cytoplasm] + H2O [cytoplasm] => Adenosylcobalamin [cytoplasm] + ADP [cytoplasm] + H+ [cytoplasm] + phosphate [cytoplasm]. Adenosylcobalamin transport via ABC system, periplasmatic, no gene assigned.
- L-alanyl-L-aspartate [extracellular] <=> L-alanyl-L-aspartate [periplasm]. L-alanyl-L-aspartate diffusion extracellular to periplasm, no gene assigned.
- L-alanyl-L-aspartate [periplasm] + ATP [cytoplasm] + H2O [cytoplasm] => ADP [cytoplasm] + L-alanyl-L-aspartate [cytoplasm] + H+ [cytoplasm] + phosphate [cytoplasm]. L-alanyl-L-aspartate transport via ABC system, periplasmatic, no gene assigned.
- L-alanyl-L-glutamine [extracellular] <=> L-alanyl-L-glutamine [periplasm]. L-alanyl-L-glutamine diffusion extracellular to periplasm, no gene assigned.
- L-alanyl-L-glutamine [periplasm] + ATP [cytoplasm] + H2O [cytoplasm] => ADP [cytoplasm] + L-alanyl-L-glutamine [cytoplasm] + H+ [cytoplasm] + phosphate [cytoplasm]. L-alanyl-L-glutamine transport via ABC system, periplasmatic, no gene assigned.
- L-alanyl-L-glutamate [extracellular] <=> L-alanyl-L-glutamate [periplasm]. L-alanyl-L-glutamate diffusion extracellular to periplasm, no gene assigned.
- L-alanyl-L-glutamate [periplasm] + ATP [cytoplasm] + H2O [cytoplasm] => ADP [cytoplasm] + L-alanyl-L-glutamate [cytoplasm] + H+ [cytoplasm] + phosphate [cytoplasm]. L-alanyl-L-glutamate transport via ABC system, periplasmatic, no gene assigned.
- L-alanylglycine [extracellular] <=> L-alanylglycine [periplasm]. L-alanylglycine diffusion extracellular to periplasm, no gene assigned.
- L-alanylglycine [periplasm] + ATP [cytoplasm] + H2O [cytoplasm] => ADP [cytoplasm] + L-alanylglycine [cytoplasm] + H+ [cytoplasm] + phosphate [cytoplasm]. L-alanylglycine transport via ABC system, periplasmatic, no gene assigned.
- L-alanyl-L-histidine [extracellular] <=> L-alanyl-L-histidine [periplasm]. L-alanyl-L-histidine diffusion extracellular to periplasm, no gene assigned.
- L-alanyl-L-histidine [periplasm] + ATP [cytoplasm] + H2O [cytoplasm] => ADP [cytoplasm] + L-alanyl-L-histidine [cytoplasm] + H+ [cytoplasm] + phosphate [cytoplasm]. L-alanyl-L-histidine transport via ABC system, periplasmatic, no gene assigned.
- L-alanyl-L-leucine [extracellular] <=> L-alanyl-L-leucine [periplasm]. L-alanyl-L-leucine diffusion extracellular to periplasm, no gene assigned.
- L-alanyl-L-leucine [periplasm] + ATP [cytoplasm] + H2O [cytoplasm] => ADP [cytoplasm] + L-alanyl-L-leucine [cytoplasm] + H+ [cytoplasm] + phosphate [cytoplasm]. L-alanyl-L-leucine transport via ABC system, periplasmatic, no gene assigned.
- L-alanyl-L-threonine [extracellular] <=> L-alanyl-L-threonine [periplasm]. L-alanyl-L-threonine diffusion extracellular to periplasm, no gene assigned.
- L-alanyl-L-threonine [periplasm] + ATP [cytoplasm] + H2O [cytoplasm] => ADP [cytoplasm] + L-alanyl-L-threonine [cytoplasm] + H+ [cytoplasm] + phosphate [cytoplasm]. L-alanyl-L-threonine transport via ABC system, periplasmatic, no gene assigned.
- 7-Amino Nitrozepam [extracellular] <=> 7-Amino Nitrozepam [periplasm]. 7-Amino Nitrozepam diffusion extracellular to periplasm, no gene assigned.
- 7-Amino Nitrozepam [periplasm] <=> 7-Amino Nitrozepam [cytoplasm]. 7-Amino Nitrozepam transport, reversible, hypothetical reaction, periplasmatic, no gene assigned.
- Arbutin [extracellular] <=> Arbutin [periplasm]. Arbutin diffusion extracellular to periplasm, no gene assigned.
- Arbutin [periplasm] + Phosphoenolpyruvate [cytoplasm] => Arbutin 6-phosphate [cytoplasm] + Pyruvate [cytoplasm]. arbutin transport via PEP:Pyr PTS, periplasmatic, no gene assigned.
- L-arginine [extracellular] <=> L-arginine [periplasm]. L-arginine diffusion extracellular to periplasm, no gene assigned.
- L-arginine [periplasm] + ATP [cytoplasm] + H2O [cytoplasm] => ADP [cytoplasm] + L-arginine [cytoplasm] + H+ [cytoplasm] + phosphate [cytoplasm]. L-arginine transport via ABC system, periplasmatic (EC 3.6.3.21), no gene assigned.
- L-arginine [periplasm] + Ornithine [cytoplasm] <=> L-arginine [cytoplasm] + Ornithine [periplasm]. Y+Lat2 Utilized Transport, periplasmatic, no gene assigned.
- Ornithine [extracellular] <=> Ornithine [periplasm]. Ornithine diffusion extracellular to periplasm, no gene assigned.
- L-asparagine [extracellular] <=> L-asparagine [periplasm]. L-asparagine diffusion extracellular to periplasm, no gene assigned.
- L-asparagine [periplasm] + H+ [periplasm] <=> L-asparagine [cytoplasm] + H+ [cytoplasm]. L-asparagine reversible transport via proton symport, periplasmatic, no gene assigned.
- L-aspartate [extracellular] <=> L-aspartate [periplasm]. L-aspartate diffusion extracellular to periplasm, no gene assigned.
- L-aspartate [periplasm] + H+ [periplasm] <=> L-aspartate [cytoplasm] + H+ [cytoplasm]. L-aspartate reversible transport via proton symport, periplasmatic, no gene assigned.
- chenodeoxycholate [extracellular] <=> chenodeoxycholate [periplasm]. chenodeoxycholate diffusion extracellular to periplasm, no gene assigned.
- calcium(2+) [extracellular] <=> calcium(2+) [periplasm]. calcium(2+) diffusion extracellular to periplasm (EC 3.6.3.8), no gene assigned.
- calcium(2+) [periplasm] + H+ [cytoplasm] => calcium(2+) [cytoplasm] + H+ [periplasm]. Calcium transport via proton antiport, irreversible, periplasmatic, no gene assigned.
- Cob(I)alamin [extracellular] <=> Cob(I)alamin [periplasm]. Cob(I)alamin diffusion extracellular to periplasm, no gene assigned.
- ATP [cytoplasm] + Cob(I)alamin [periplasm] + H2O [cytoplasm] => ADP [cytoplasm] + Cob(I)alamin [cytoplasm] + H+ [cytoplasm] + phosphate [cytoplasm]. Cob(1)alamin transport via ABC system, periplasmatic (EC 3.6.3.33), no gene assigned.
- Cob(II)alamin [extracellular] <=> Cob(II)alamin [periplasm]. Cob(II)alamin diffusion extracellular to periplasm, no gene assigned.
- ATP [cytoplasm] + Cob(II)alamin [periplasm] + H2O [cytoplasm] => ADP [cytoplasm] + Cob(II)alamin [cytoplasm] + H+ [cytoplasm] + phosphate [cytoplasm]. Cob(II)alamin transport via ABC system, periplasmatic, no gene assigned.
- Cadmium [extracellular] <=> Cadmium [periplasm]. Cadmium diffusion extracellular to periplasm, no gene assigned.
- Cadmium [cytoplasm] + H+ [periplasm] + potassium [periplasm] <=> Cadmium [periplasm] + H+ [cytoplasm] + potassium [cytoplasm]. cadmium transport out via antiport, reversible, periplasmatic, no gene assigned.
- potassium [periplasm] <=> potassium [cytoplasm]. potassium transport via uniport reversible (facilitated diffusion), periplasmatic, no gene assigned.
- H+ [periplasm] + potassium [cytoplasm] => H+ [cytoplasm] + potassium [periplasm]. potassium proton antiporter irreversible, periplasmatic, no gene assigned.
- potassium [extracellular] <=> potassium [periplasm]. potassium diffusion extracellular to periplasm, no gene assigned.
- H+ [periplasm] + potassium [periplasm] + Zinc [cytoplasm] <=> H+ [cytoplasm] + potassium [cytoplasm] + Zinc [periplasm]. ZN2t4, periplasmatic, no gene assigned.
- Zinc [extracellular] <=> Zinc [periplasm]. Zinc diffusion extracellular to periplasm, no gene assigned.
- ATP [cytoplasm] + H2O [cytoplasm] + Zinc [periplasm] => ADP [cytoplasm] + H+ [cytoplasm] + phosphate [cytoplasm] + Zinc [cytoplasm]. zinc transport via ABC system, periplasmatic (EC 3.6.3.5), no gene assigned.
- L-cysteinylglycine [extracellular] <=> L-cysteinylglycine [periplasm]. L-cysteinylglycine diffusion extracellular to periplasm, no gene assigned.
- ATP [cytoplasm] + L-cysteinylglycine [periplasm] + H2O [cytoplasm] => ADP [cytoplasm] + L-cysteinylglycine [cytoplasm] + H+ [cytoplasm] + phosphate [cytoplasm]. L-cysteinylglycine transport via ABC system, periplasmatic, no gene assigned.
- Chloramphenicol [extracellular] <=> Chloramphenicol [periplasm]. Chloramphenicol diffusion extracellular to periplasm, no gene assigned.
- Chloramphenicol [periplasm] <=> Chloramphenicol [cytoplasm]. Chloramphenicol transport, reversible, hypothetical reaction, periplasmatic, no gene assigned.
- Cholate [extracellular] <=> Cholate [periplasm]. Cholate diffusion extracellular to periplasm, no gene assigned.
- Chloride [extracellular] <=> Chloride [periplasm]. Chloride diffusion extracellular to periplasm, no gene assigned.
- Chloride [periplasm] <=> Chloride [cytoplasm]. Major Facilitator(MFS) TCDB:2.A.1.14.6, periplasmatic, no gene assigned.
- CO2 [extracellular] <=> CO2 [periplasm]. carbon dioxide diffusion extracellular to periplasm, no gene assigned.
- CO2 [periplasm] <=> CO2 [cytoplasm]. CO2 Transporter via Diffusion, periplasmatic, no gene assigned.
- Co2+ [extracellular] <=> Co2+ [periplasm]. Co2+ diffusion extracellular to periplasm, no gene assigned.
- Co2+ [cytoplasm] <=> Co2+ [periplasm]. cobalt transport in/out via permease (no H+), periplasmatic, no gene assigned.
- Cu2+ [extracellular] <=> Cu2+ [periplasm]. Cu2+ diffusion extracellular to periplasm, no gene assigned.
- ATP [cytoplasm] + Cu2+ [periplasm] + H2O [cytoplasm] => ADP [cytoplasm] + Cu2+ [cytoplasm] + H+ [cytoplasm] + phosphate [cytoplasm]. Copper transport via ABC system, periplasmatic, no gene assigned.
- ATP [cytoplasm] + Cu2+ [cytoplasm] + H2O [cytoplasm] => ADP [cytoplasm] + Cu2+ [periplasm] + H+ [cytoplasm] + phosphate [cytoplasm]. Copper export via ATPase, periplasmatic, no gene assigned.
- Clonazepam [extracellular] <=> Clonazepam [periplasm]. Clonazepam diffusion extracellular to periplasm, no gene assigned.
- Clonazepam [periplasm] <=> Clonazepam [cytoplasm]. Clonazepam transport, reversible, hypothetical reaction, periplasmatic, no gene assigned.
- deoxycholic acid [extracellular] <=> deoxycholic acid [periplasm]. deoxycholic acid diffusion extracellular to periplasm, no gene assigned.
- Gemcitabine [extracellular] <=> Gemcitabine [periplasm]. Gemcitabine diffusion extracellular to periplasm, no gene assigned.
- Gemcitabine + H2O + H+ => 2,2-Difluorodeoxyuridine + Ammonium in the periplasm. Cytidine Deaminase (Gemcitabine), periplasmatic, no gene assigned.
- 2,2-Difluorodeoxyuridine [extracellular] <=> 2,2-Difluorodeoxyuridine [periplasm]. 2,2-Difluorodeoxyuridine diffusion extracellular to periplasm, no gene assigned.
- glycochenodeoxycholate [extracellular] <=> glycochenodeoxycholate [periplasm]. glycochenodeoxycholate diffusion extracellular to periplasm, no gene assigned.
- 2-deoxy-D-ribose [extracellular] <=> 2-deoxy-D-ribose [periplasm]. 2-deoxy-D-ribose diffusion extracellular to periplasm, no gene assigned.
- ATP [cytoplasm] + 2-deoxy-D-ribose [periplasm] + H2O [cytoplasm] => ADP [cytoplasm] + 2-deoxy-D-ribose [cytoplasm] + H+ [cytoplasm] + phosphate [cytoplasm]. Deoxyribose transport via ABC system, periplasmatic, no gene assigned.
- 5-Fluorocytosine [extracellular] <=> 5-Fluorocytosine [periplasm]. 5-Fluorocytosine diffusion extracellular to periplasm, no gene assigned.
- 5-Fluorocytosine [periplasm] <=> 5-Fluorocytosine [cytoplasm]. 5-fluorocytosine transport via Faciliated Diffusion, periplasmatic, no gene assigned.
- Fe3+ [extracellular] <=> Fe3+ [periplasm]. Fe3+ diffusion extracellular to periplasm, no gene assigned.
- ATP [cytoplasm] + Fe3+ [periplasm] + H2O [cytoplasm] => ADP [cytoplasm] + Fe3+ [cytoplasm] + H+ [cytoplasm] + phosphate [cytoplasm]. iron (III) transport via ABC system, periplasmatic (EC 3.6.3.30), no gene assigned.
- Formate [extracellular] <=> Formate [periplasm]. Formate diffusion extracellular to periplasm, no gene assigned.
- Formate [periplasm] + H+ [periplasm] <=> Formate [cytoplasm] + H+ [cytoplasm]. formate transport in via proton symport, periplasmatic, no gene assigned.
- D-Fructose [extracellular] <=> D-Fructose [periplasm]. D-Fructose diffusion extracellular to periplasm, no gene assigned.
- D-Fructose [periplasm] + Phosphoenolpyruvate [cytoplasm] => D-Fructose 1-phosphate [cytoplasm] + Pyruvate [cytoplasm]. D-fructose transport via PEP:Pyr PTS, periplasmatic, no gene assigned.
- Fumarate [extracellular] <=> Fumarate [periplasm]. Fumarate diffusion extracellular to periplasm, no gene assigned.
- Fumarate [periplasm] + H+ [periplasm] => Fumarate [cytoplasm] + H+ [cytoplasm]. fumarate irreversible transport via symport, periplasmatic, no gene assigned.
- galactitol [extracellular] <=> galactitol [periplasm]. galactitol diffusion extracellular to periplasm, no gene assigned.
- galactitol [periplasm] + Phosphoenolpyruvate [cytoplasm] => Galactitol 1-phosphate [cytoplasm] + Pyruvate [cytoplasm]. Galactitol transport via PEP:Pyr PTS, periplasmatic, no gene assigned.
- D-Galactose [extracellular] <=> D-Galactose [periplasm]. D-Galactose diffusion extracellular to periplasm, no gene assigned.
- ATP [cytoplasm] + D-Galactose [periplasm] + H2O [cytoplasm] => ADP [cytoplasm] + D-Galactose [cytoplasm] + H+ [cytoplasm] + phosphate [cytoplasm]. D-galactose transport via ABC system, periplasmatic (EC 3.6.3.17), no gene assigned.
- D-Glucosamine [extracellular] <=> D-Glucosamine [periplasm]. D-Glucosamine diffusion extracellular to periplasm, no gene assigned.
- D-Glucosamine [periplasm] + Phosphoenolpyruvate [cytoplasm] => D-Glucosamine 6-phosphate [cytoplasm] + Pyruvate [cytoplasm]. D-glucosamine transport via PEP:Pyr PTS, periplasmatic, no gene assigned.
- glycolaldehyde [extracellular] <=> glycolaldehyde [periplasm]. glycolaldehyde diffusion extracellular to periplasm, no gene assigned.
- glycolaldehyde [periplasm] <=> glycolaldehyde [cytoplasm]. Glycoaldehydye reversible transport, periplasmatic, no gene assigned.
- glycocholate [extracellular] <=> glycocholate [periplasm]. Glycocholate diffusion extracellular to periplasm, no gene assigned.
- D-glucose [extracellular] <=> D-glucose [periplasm]. D-glucose diffusion extracellular to periplasm, no gene assigned.
- ATP [cytoplasm] + D-glucose [periplasm] + H2O [cytoplasm] => ADP [cytoplasm] + D-glucose [cytoplasm] + H+ [cytoplasm] + phosphate [cytoplasm]. D-glucose transport via ABC system, periplasmatic (EC 3.6.3.17), no gene assigned.
- D-glucose [periplasm] + Phosphoenolpyruvate [cytoplasm] => D-Glucose 6-phosphate [cytoplasm] + Pyruvate [cytoplasm]. D-glucose transport via PEP:Pyr PTS, periplasmatic, no gene assigned.
- L-glutamate [extracellular] <=> L-glutamate [periplasm]. L-glutamate diffusion extracellular to periplasm, no gene assigned.
- L-glutamate [periplasm] + Sodium [periplasm] <=> L-glutamate [cytoplasm] + Sodium [cytoplasm]. Na+/glutamate symport (reversible), periplasmatic, no gene assigned.
- Glycyl-L-asparagine [extracellular] <=> Glycyl-L-asparagine [periplasm]. Glycyl-L-asparagine diffusion extracellular to periplasm, no gene assigned.
- ATP [cytoplasm] + Glycyl-L-asparagine [periplasm] + H2O [cytoplasm] => ADP [cytoplasm] + Glycyl-L-asparagine [cytoplasm] + H+ [cytoplasm] + phosphate [cytoplasm]. Glycyl-L-asparagine transport via ABC system, periplasmatic, no gene assigned.
- Glycyl-L-aspartate [extracellular] <=> Glycyl-L-aspartate [periplasm]. Glycyl-L-aspartate diffusion extracellular to periplasm, no gene assigned.
- ATP [cytoplasm] + Glycyl-L-aspartate [periplasm] + H2O [cytoplasm] => ADP [cytoplasm] + Glycyl-L-aspartate [cytoplasm] + H+ [cytoplasm] + phosphate [cytoplasm]. Glycyl-L-aspartate transport via ABC system, periplasmatic, no gene assigned.
- Glycerol 3-phosphate [extracellular] <=> Glycerol 3-phosphate [periplasm]. Glycerol 3-phosphate diffusion extracellular to periplasm, no gene assigned.
- Glycerol 3-phosphate [periplasm] + H+ [periplasm] => Glycerol 3-phosphate [cytoplasm] + H+ [cytoplasm]. glycerol-3-phosphate transport in via proton symport irreversible, periplasmatic, no gene assigned.
- Gly-Cys [extracellular] <=> Gly-Cys [periplasm]. Gly-Cys diffusion extracellular to periplasm, no gene assigned.
- ATP [cytoplasm] + Gly-Cys [periplasm] + H2O [cytoplasm] => ADP [cytoplasm] + Gly-Cys [cytoplasm] + H+ [cytoplasm] + phosphate [cytoplasm]. Gly-Cys ABC transporter, periplasmatic, no gene assigned.
- Glycerol [extracellular] <=> Glycerol [periplasm]. Glycerol diffusion extracellular to periplasm, no gene assigned.
- Glycerol [cytoplasm] <=> Glycerol [periplasm]. Glycerol Transport via Channel, periplasmatic, no gene assigned.
- Glycyl-L-glutamine [extracellular] <=> Glycyl-L-glutamine [periplasm]. Glycyl-L-glutamine diffusion extracellular to periplasm, no gene assigned.
- ATP [cytoplasm] + Glycyl-L-glutamine [periplasm] + H2O [cytoplasm] => ADP [cytoplasm] + Glycyl-L-glutamine [cytoplasm] + H+ [cytoplasm] + phosphate [cytoplasm]. Glycyl-L-glutamine transport via ABC system, periplasmatic, no gene assigned.
- Glycyl-L-glutamate [extracellular] <=> Glycyl-L-glutamate [periplasm]. Glycyl-L-glutamate diffusion extracellular to periplasm, no gene assigned.
- ATP [cytoplasm] + Glycyl-L-glutamate [periplasm] + H2O [cytoplasm] => ADP [cytoplasm] + Glycyl-L-glutamate [cytoplasm] + H+ [cytoplasm] + phosphate [cytoplasm]. Glycyl-L-glutamate transport via ABC system, periplasmatic, no gene assigned.
- Glycylleucine [extracellular] <=> Glycylleucine [periplasm]. Glycylleucine diffusion extracellular to periplasm, no gene assigned.
- Glycylleucine [periplasm] + H+ [periplasm] => Glycylleucine [cytoplasm] + H+ [cytoplasm]. Transport of Glycylleucine by the Apical Pept1 Amino Acid Transporters, periplasmatic, no gene assigned.
- Glycyl-L-methionine [extracellular] <=> Glycyl-L-methionine [periplasm]. Glycyl-L-methionine diffusion extracellular to periplasm, no gene assigned.